Acetyl-CoA biosynthesis in Neomoorella glycerini

Class: Metabolic intermediate biosynthesis. Proteins placed by automatic annotation (unreviewed entries).

Sub-pathway: acetyl-CoA from acetate
Step 1 of 2: acetate kinase (EC 2.7.2.1). Genes: ackA_1 (MGLY_09280, A0A6I5ZPY6), ackA_2 (MGLY_13260, A0A6I5ZQY6), ackA_3 (MGLY_24200, A0A6I5ZSH6)
  acetate + ATP = acetyl phosphate + ADP [RHEA:11352]
